TCA cycle in Methanococcus maripaludis S2

Genome GCF_000011585.1 (Euryarchaeota); 8 of 16 orthologous groups present.

- LeuB, Isocitrate dehydrogenase (COG0473; EC 1.1.1.42): MMP_RS02855 (WP_011170483.1, 330 aa), MMP_RS04575 (WP_011170824.1, 339 aa)
  D-threo-isocitrate + NADP(+) = 2-oxoglutarate + CO2 + NADPH
- SucD, Succinyl-CoA synthetase, alpha subunit (COG0074; EC 6.2.1.5): MMP_RS04950 (WP_081422765.1, 287 aa)
  succinate + ATP + CoA = succinyl-CoA + ADP + phosphate
- SucC, Succinyl-CoA synthetase, beta subunit (COG0045; EC 6.2.1.5): MMP_RS05710 (WP_011171049.1, 362 aa)
  succinate + ATP + CoA = succinyl-CoA + ADP + phosphate
- SdhA, Succinate dehydrogenase, flavoprotein subunit (COG1053; EC 1.3.5.1): MMP_RS06565 (WP_011171221.1, 539 aa)
  a quinone + succinate = fumarate + a quinol
- TtdA, Fumarate hydratase class I, N-terminal domain (COG1951; EC 4.2.1.2): MMP_RS00750 (WP_011170074.1, 281 aa)
  (S)-malate = fumarate + H2O
- FumA, Fumarate hydratase class I, C-terminal domain (COG1838; EC 4.2.1.2): MMP_RS07955 (WP_011171492.1, 190 aa)
  (S)-malate = fumarate + H2O
- Mdh, Malate dehydrogenase (COG0039; EC 1.1.1.37): MMP_RS03390 (WP_011170589.1, 314 aa)
  (S)-malate + NAD(+) = oxaloacetate + NADH + H(+)
- AllD, Malate dehydrogenase (COG2055; EC 1.1.1.37): MMP_RS05850 (WP_011171077.1, 347 aa)
  (S)-malate + NAD(+) = oxaloacetate + NADH + H(+)
Not found in this genome: GltA (COG0372), AcnA (COG1048), AcnB (COG1049), Icd (COG0538), IcdM (COG2838), SucA (COG0567), SdhB/FrdB (COG0479), FumC (COG0114)
